A KEGG organism pathway
Organism: Hahella sp. KA22 (Prokaryotes > Bacteria > other Gammaproteobacteria > Hahella)
The steps and any description are KEGG's general ones. This genome's genes are matched to them by orthology.
Only part of this genome's gene assignments is listed here.

Reactions:
  Acetyl-CoA <=> Acetoacetyl-CoA. 2 Acetyl-CoA <=> CoA + Acetoacetyl-CoA (R00238, EC 2.3.1.9). Catalysed by acetyl-CoA C-acetyltransferase: ENC22_06590, ENC22_15280, ENC22_20460, ENC22_23665.
  D-Glyceraldehyde 3-phosphate + Pyruvate <=> 1-Deoxy-D-xylulose 5-phosphate. Pyruvate + D-Glyceraldehyde 3-phosphate <=> 1-Deoxy-D-xylulose 5-phosphate + CO2 (R05636, EC 2.2.1.7). Catalysed by 1-deoxy-D-xylulose-5-phosphate synthase: ENC22_04640.
  2-C-Methyl-D-erythritol 4-phosphate => 4-(Cytidine 5'-diphospho)-2-C-methyl-D-erythritol. 2-C-Methyl-D-erythritol 4-phosphate + CTP <=> 4-(Cytidine 5'-diphospho)-2-C-methyl-D-erythritol + Diphosphate (R05633, EC 2.7.7.60). Catalysed by 2-C-methyl-D-erythritol 4-phosphate cytidylyltransferase: ENC22_21415.
  2-Phospho-4-(cytidine 5'-diphospho)-2-C-methyl-D-erythritol => 2-C-Methyl-D-erythritol 2,4-cyclodiphosphate. 2-Phospho-4-(cytidine 5'-diphospho)-2-C-methyl-D-erythritol <=> 2-C-Methyl-D-erythritol 2,4-cyclodiphosphate + CMP (R05637, EC 4.6.1.12). Catalysed by 2-C-methyl-D-erythritol 2,4-cyclodiphosphate synthase: ENC22_21410.
  trans,trans-Farnesyl diphosphate => di-trans,poly-cis-Undecaprenyl diphosphate. trans,trans-Farnesyl diphosphate + 8 Isopentenyl diphosphate <=> di-trans,poly-cis-Undecaprenyl diphosphate + 8 Diphosphate (R06447, EC 2.5.1.31). Catalysed by undecaprenyl diphosphate synthase: uppS (ENC22_06815).

Name of this pathway: Terpenoid backbone biosynthesis - Hahella sp. KA22
KEGG pathway hahe00900
Class: Metabolism > Metabolism of terpenoids and polyketides

Terpenoids, also known as isoprenoids, are a large class of natural products consisting of isoprene (C5) units. There are two biosynthetic pathways, the mevalonate pathway and the non-mevalonate pathway or the MEP/DOXP pathway, for the terpenoid building blocks: isopentenyl diphosphate (IPP) and dimethylallyl diphosphate (DMAPP). The action of prenyltransferases then generates higher-order building blocks: geranyl diphosphate (GPP), farsenyl diphosphate (FPP), and geranylgeranyl diphosphate (GGPP), which are the precursors of monoterpenoids (C10), sesquiterpenoids (C15), and diterpenoids (C20), respectively. Condensation of these building blocks gives rise to the precursors of sterols (C30) and carotenoids (C40). The MEP/DOXP pathway is absent in higher animals and fungi, but in green plants the MEP/DOXP and mevalonate pathways co-exist in separate cellular compartments. The MEP/DOXP pathway, operating in the plastids, is responsible for the formation of essential oil monoterpenes and linalyl acetate, some sesquiterpenes, diterpenes, and carotenoids and phytol. The mevalonate pathway, operating in the cytosol, gives rise to triterpenes, sterols, and most sesquiterpenes.
